Acetyl-CoA biosynthesis in Gordonia polyisoprenivorans VH2

Class: Metabolic intermediate biosynthesis. Proteins placed by automatic annotation (unreviewed entries).

Sub-pathway: acetyl-CoA from acetate
Step 1 of 2: acetate kinase (EC 2.7.2.1). Genes: ackA (GPOL_c06370, H6MW11)
  acetate + ATP = acetyl phosphate + ADP [RHEA:11352]
Step 2 of 2: phosphate acetyltransferase (EC 2.3.1.8). Genes: pta (GPOL_c06360, H6MW10)
  acetyl-CoA + phosphate = acetyl phosphate + CoA [RHEA:19521]
